# Glycerolipid metabolism - Actinosynnema pretiosum
KEGG pathway apre00561
Organism: Actinosynnema pretiosum (Prokaryotes > Bacteria > Actinomycetota > Actinosynnema)
Genes are placed on KEGG's reference pathway by orthology. The organism may not use every step.
Class: Metabolism > Lipid metabolism

## Reactions
* 1-Acyl-sn-glycerol 3-phosphate => Phosphatidate. Phosphatidate + CoA <=> 1-Acyl-sn-glycerol 3-phosphate + Acyl-CoA (R02241, EC 2.3.1.51). Catalysed by 1-acyl-sn-glycerol-3-phosphate acyltransferase: CNX65_06785, CNX65_06900, CNX65_08025, CNX65_24815.
* 1,2-Diacyl-sn-glycerol => Triacylglycerol. Triacylglycerol + CoA <=> 1,2-Diacyl-sn-glycerol + Acyl-CoA (R02251, EC 2.3.1.20). Catalysed by wax synthase / diacylglycerol O-acyltransferase: CNX65_31040.
* sn-Glycerol 3-phosphate => Glycerol. sn-Glycerol 3-phosphate + H2O <=> Glycerol + Orthophosphate (R00841, EC 3.1.3.21). Catalysed by glycerol-1-phosphatase: CNX65_27105.
* Glycerol => sn-Glycerol 3-phosphate. ATP + Glycerol <=> ADP + sn-Glycerol 3-phosphate (R00847, EC 2.7.1.30). Catalysed by glycerol kinase: glpK (CNX65_31460).
* 1,2-Diacyl-sn-glycerol => Phosphatidate. ATP + 1,2-Diacyl-sn-glycerol <=> ADP + Phosphatidate (R02240, EC 2.7.1.107). Catalysed by diacylglycerol kinase (ATP): CNX65_11475.
* 1,2-Diacyl-sn-glycerol => 3-D-Glucosyl-1,2-diacylglycerol. UDP-glucose + 1,2-Diacyl-sn-glycerol <=> UDP + 3-D-Glucosyl-1,2-diacylglycerol (R02689, EC 2.4.1.336). Catalysed by 1,2-diacylglycerol 3-beta-glucosyltransferase: CNX65_05010.
* Digalactosyl-diacylglycerol => 1,2-Diacyl-3-beta-D-galactosyl-sn-glycerol. Digalactosyl-diacylglycerol + H2O <=> 1,2-Diacyl-3-beta-D-galactosyl-sn-glycerol + D-Galactose (R04470, EC 3.2.1.22). Catalysed by alpha-galactosidase: CNX65_15740, CNX65_05250, CNX65_18980, CNX65_30440, CNX65_08320.
* Glycerone => Glycerone phosphate. Phosphoenolpyruvate + Glycerone <=> Pyruvate + Glycerone phosphate (R01012, EC 2.7.1.121). Catalysed by phosphoenolpyruvate---glycerone phosphotransferase subunit DhaK: CNX65_30085; phosphoenolpyruvate---glycerone phosphotransferase subunit DhaL: dhaL (CNX65_30080); phosphoenolpyruvate---glycerone phosphotransferase subunit DhaM: CNX65_30075.
* D-Glycerate => 2-Phospho-D-glycerate. D-Glycerate + ATP <=> 2-Phospho-D-glycerate + ADP (R08572, EC 2.7.1.165). Catalysed by glycerate 2-kinase: CNX65_23950, CNX65_24320.
* Glycerol <=> D-Glyceraldehyde. Glycerol + NADP+ <=> D-Glyceraldehyde + NADPH + H+ (R01041, EC 1.1.1.2). Catalysed by alcohol dehydrogenase (NADP+): CNX65_24795, CNX65_19840.
